Protein biosynthesis > mRNA quality control > NMD Nonsense-Mediated Decay > SMG1C protein kinase complex
Amborella trichopoda, MapMan bin assignment (PLAZA 5.0)

Identifier: 17.3.2.2
Parent bin: Protein biosynthesis > mRNA quality control > NMD Nonsense-Mediated Decay
Child terms with annotated genes: Protein biosynthesis > mRNA quality control > NMD Nonsense-Mediated Decay > SMG1C protein kinase complex > kinase component SMG1 (1); Protein biosynthesis > mRNA quality control > NMD Nonsense-Mediated Decay > SMG1C protein kinase complex > component SMG8 (1); Protein biosynthesis > mRNA quality control > NMD Nonsense-Mediated Decay > SMG1C protein kinase complex > component SMG9 (1)

Protein biosynthesis > mRNA quality control > NMD Nonsense-Mediated Decay > SMG1C protein kinase complex > kinase component SMG1 (1):
- ATR0733G016

Protein biosynthesis > mRNA quality control > NMD Nonsense-Mediated Decay > SMG1C protein kinase complex > component SMG8 (1):
ATR0329G003

Protein biosynthesis > mRNA quality control > NMD Nonsense-Mediated Decay > SMG1C protein kinase complex > component SMG9 (1):
ATR0829G094
